Purine and Pyrimidine Biosynthesis in Anaeroarcus burkinensis DSM 6283
Subsystem of EMBL GEMs Anaeroarcus burkinensis DSM 6283, a genome-scale metabolic model of Anaeroarcus burkinensis DSM 6283. It holds 23 reactions and 23 genes.
The model file names no subsystems; reactions are grouped by the subsystem or pathway that their identifiers have in BiGG, VMH, KEGG or MetaCyc, so a group may be only a fragment of its pathway.

1. Adenylosuccinate synthase (ADSS), EC 6.3.4.4
   L-Aspartate + GTP + IMP => N6-(1,2-Dicarboxyethyl)-AMP + GDP + 2 H+ + Phosphate  (cytosol)
   Genes: WP_027938739.1

2. Adenylsuccinate lyase (ADSL1r), EC 4.3.2.2
   N6-(1,2-Dicarboxyethyl)-AMP <=> AMP + Fumarate  (cytosol)
   Genes: WP_027936999.1

3. Adenylosuccinate lyase (ADSL2r), EC 4.3.2.2
   (S)-2-[5-Amino-1-(5-phospho-D-ribosyl)imidazole-4-carboxamido]succinate <=> 5-Amino-1-(5-Phospho-D-ribosyl)imidazole-4-carboxamide + Fumarate  (cytosol)
   Genes: WP_027936999.1

4. Phosphoribosylaminoimidazolecarboxamide formyltransferase (AICART), EC 2.1.2.3
   10-Formyltetrahydrofolate + 5-Amino-1-(5-Phospho-D-ribosyl)imidazole-4-carboxamide <=> 5-Formamido-1-(5-phospho-D-ribosyl)imidazole-4-carboxamide + 5,6,7,8-Tetrahydrofolate  (cytosol)
   Genes: WP_027937945.1

5. IMP cyclohydrolase (IMPC), EC 3.5.4.10
   H2O + IMP <=> 5-Formamido-1-(5-phospho-D-ribosyl)imidazole-4-carboxamide  (cytosol)
   Genes: WP_027937945.1

6. Phosphoribosylglycinamide formyltransferase (GARFT), EC 2.1.2.2
   10-Formyltetrahydrofolate + N1-(5-Phospho-D-ribosyl)glycinamide <=> N2-Formyl-N1-(5-phospho-D-ribosyl)glycinamide + H+ + 5,6,7,8-Tetrahydrofolate  (cytosol)
   Genes: WP_018702991.1

7. Phosphoribosylformylglycinamidine synthase (PRFGS), EC 6.3.5.3
   ATP + N2-Formyl-N1-(5-phospho-D-ribosyl)glycinamide + L-Glutamine + H2O => ADP + 2-(Formamido)-N1-(5-phospho-D-ribosyl)acetamidine + L-Glutamate + H+ + Phosphate  (cytosol)
   Genes: WP_027938355.1

8. Phosphoribosylaminoimidazole synthase (PRAIS), EC 6.3.3.1
   ATP + 2-(Formamido)-N1-(5-phospho-D-ribosyl)acetamidine => ADP + 5-amino-1-(5-phospho-D-ribosyl)imidazole + 2 H+ + Phosphate  (cytosol)
   Genes: WP_018702990.1

9. Phosphoribosylaminoimidazole carboxylase (AIRC2), EC 6.3.4.18
   5-amino-1-(5-phospho-D-ribosyl)imidazole + ATP + Bicarbonate => 5-phosphoribosyl-5-carboxyaminoimidazole + ADP + H+ + Phosphate  (cytosol)
   Genes: WP_027937370.1

10. Phosphoribosylaminoimidazole carboxylase (mutase rxn) (AIRC3), EC 5.4.99.18
   5-amino-1-(5-phospho-D-ribosyl)imidazole-4-carboxylate <=> 5-phosphoribosyl-5-carboxyaminoimidazole  (cytosol)
   Genes: WP_027937370.1

11. Aspartate carbamoyltransferase (ASPCT), EC 2.1.3.2
   L-Aspartate + Carbamoyl phosphate => N-Carbamoyl-L-aspartate + H+ + Phosphate  (cytosol)
   Genes: WP_018702732.1

12. Dihydroorotase (DHORTS), EC 3.5.2.3
   (S)-Dihydroorotate + H2O <=> N-Carbamoyl-L-aspartate + H+  (cytosol)
   Genes: WP_027937475.1 or WP_027938071.1 or WP_027938300.1

13. CTP synthase (glutamine) (CTPS2), EC 6.3.4.2
   ATP + L-Glutamine + H2O + UTP => ADP + CTP + L-Glutamate + 2 H+ + Phosphate  (cytosol)
   Genes: WP_027938353.1

14. Dihydroorotic acid (menaquinone-8) (DHORD5)
   (S)-Dihydroorotate + Menaquinone 8 => Menaquinol 8 + Orotate  (cytosol)
   Genes: WP_027937471.1 and WP_027937472.1

15. Orotate phosphoribosyltransferase (ORPT), EC 2.4.2.10
   Orotidine 5'-phosphate + Diphosphate <=> Orotate + 5-Phospho-alpha-D-ribose 1-diphosphate  (cytosol)
   Genes: WP_018702725.1

16. Glutamine phosphoribosyldiphosphate amidotransferase (GLUPRT), EC 2.4.2.14
   L-Glutamine + H2O + 5-Phospho-alpha-D-ribose 1-diphosphate => L-Glutamate + Diphosphate + 5-Phospho-beta-D-ribosylamine  (cytosol)
   Genes: WP_027937946.1

17. Phosphoribosylglycinamide synthase (PRAGSr), EC 6.3.4.13
   ATP + Glycine + 5-Phospho-beta-D-ribosylamine <=> ADP + N1-(5-Phospho-D-ribosyl)glycinamide + H+ + Phosphate  (cytosol)
   Genes: WP_027937944.1

18. Dihydoorotic acid dehydrogenase  irreversible (DHORDi), EC 1.3.99.11
   (S)-Dihydroorotate + O2 => Hydrogen peroxide + Orotate  (cytosol)
   Genes: WP_027937471.1 and WP_027937472.1

19. IMP dehydrogenase (IMPD), EC 1.1.1.205
   H2O + IMP + NAD+ => H+ + NADH + Xanthosine 5'-phosphate  (cytosol)
   Genes: WP_018704347.1

20. GMP synthase (GMPS2), EC 6.3.5.2
   ATP + L-Glutamine + H2O + Xanthosine 5'-phosphate => AMP + L-Glutamate + GMP + 2 H+ + Diphosphate  (cytosol)
   Genes: WP_027937950.1

21. Guanylate kinase  GMPdATP (GK2), EC 2.7.4.8
   DATP + GMP <=> DADP + GDP  (cytosol)
   Genes: WP_018703242.1

22. Orotidine-5'-phosphate decarboxylase (OMPDC), EC 4.1.1.23
   H+ + Orotidine 5'-phosphate => CO2 + UMP  (cytosol)
   Genes: WP_018702726.1

23. Phosphoribosylaminoimidazolesuccinocarboxamide synthase (PRASCSi), EC 6.3.2.6
   5-amino-1-(5-phospho-D-ribosyl)imidazole-4-carboxylate + L-Aspartate + ATP => (S)-2-[5-Amino-1-(5-phospho-D-ribosyl)imidazole-4-carboxamido]succinate + ADP + H+ + Phosphate  (cytosol)
   Genes: WP_018702988.1 or WP_027937222.1